Organism: Pan troglodytes

Ligands in cell-cell communication lists:
- RTN4: listed by ConnectomeDB2025; inferred from the human pair; PMID 24453941
- TAFA5: listed by ConnectomeDB2025; inferred from the human pair; PMID 29453251

Receptor: S1PR2